# Pentose phosphate pathway - Dolichospermum compactum
KEGG pathway dcm00030
Organism: Dolichospermum compactum (Prokaryotes > Bacteria > Cyanobacteriota > Dolichospermum)
Projected from a reference pathway through KEGG orthologs, so not all of it need apply to this organism.
Only part of this genome's gene assignments is listed here.
Class: Metabolism > Carbohydrate metabolism

Pentose phosphate pathway (Pentose phosphate cycle) (module M00004, complete in this genome):
Step 1: beta-D-Glucose 6-phosphate => D-Glucono-1,5-lactone 6-phosphate. beta-D-Glucose 6-phosphate + NADP+ <=> D-Glucono-1,5-lactone 6-phosphate + NADPH + H+ (R02736, EC 1.1.1.363, 1.1.1.49). Catalysed by glucose-6-phosphate 1-dehydrogenase: NIES806_42900. Alternatively: beta-D-Glucose 6-phosphate + NAD+ <=> D-Glucono-1,5-lactone 6-phosphate + NADH + H+ (R10907, EC 1.1.1.363). Catalysed by glucose-6-phosphate 1-dehydrogenase: NIES806_42900.
Step 2: D-Glucono-1,5-lactone 6-phosphate => 6-Phospho-D-gluconate. D-Glucono-1,5-lactone 6-phosphate + H2O <=> 6-Phospho-D-gluconate (R02035, EC 3.1.1.31). Catalysed by 6-phosphogluconolactonase: NIES806_06740.
Step 3: 6-Phospho-D-gluconate => D-Ribulose 5-phosphate. 6-Phospho-D-gluconate + NADP+ <=> D-Ribulose 5-phosphate + CO2 + NADPH + H+ (R01528, EC 1.1.1.44). Catalysed by 6-phosphogluconate dehydrogenase: NIES806_30220. Alternatively: 6-Phospho-D-gluconate + NAD+ <=> D-Ribulose 5-phosphate + CO2 + NADH + H+ (R10221, EC 1.1.1.343). Catalysed by 6-phosphogluconate dehydrogenase: NIES806_30220.
Step 4: D-Ribulose 5-phosphate <=> D-Xylulose 5-phosphate (R01529, EC 5.1.3.1). Catalysed by ribulose-phosphate 3-epimerase: NIES806_44530.
Step 5: From the product of step 3: D-Ribulose 5-phosphate <=> D-Ribose 5-phosphate. D-Ribose 5-phosphate <=> D-Ribulose 5-phosphate (R01056, EC 5.3.1.6). Catalysed by ribose 5-phosphate isomerase A: NIES806_35120.
Step 6: D-Ribose 5-phosphate + D-Xylulose 5-phosphate <=> Sedoheptulose 7-phosphate + D-Glyceraldehyde 3-phosphate. Sedoheptulose 7-phosphate + D-Glyceraldehyde 3-phosphate <=> D-Ribose 5-phosphate + D-Xylulose 5-phosphate (R01641, EC 2.2.1.1). Catalysed by transketolase: NIES806_24550, NIES806_24560, NIES806_29310.
Step 7: Sedoheptulose 7-phosphate + D-Glyceraldehyde 3-phosphate <=> D-Erythrose 4-phosphate + D-Fructose 6-phosphate (R08575, EC 2.2.1.2). Catalysed by transaldolase: NIES806_11040, NIES806_13700.
Step 8: D-Erythrose 4-phosphate + D-Xylulose 5-phosphate <=> D-Fructose 6-phosphate + D-Glyceraldehyde 3-phosphate. D-Fructose 6-phosphate + D-Glyceraldehyde 3-phosphate <=> D-Erythrose 4-phosphate + D-Xylulose 5-phosphate (R01067, EC 2.2.1.1). Catalysed by transketolase: NIES806_24550, NIES806_24560, NIES806_29310.
Step 9: D-Fructose 6-phosphate <=> alpha-D-Glucose 6-phosphate. alpha-D-Glucose 6-phosphate <=> D-Fructose 6-phosphate (R13199, EC 5.3.1.9). Catalysed by glucose-6-phosphate isomerase: NIES806_10420.
Step 10: alpha-D-Glucose 6-phosphate <=> beta-D-Glucose 6-phosphate (R02739, EC 5.3.1.9). Catalysed by glucose-6-phosphate isomerase: NIES806_10420.

Formaldehyde assimilation, ribulose monophosphate pathway (module M00345, partly present):
Step 1: D-Ribulose 5-phosphate + Formaldehyde <=> D-arabino-Hex-3-ulose 6-phosphate. Reaction R05338.
Step 2: D-arabino-Hex-3-ulose 6-phosphate <=> D-Fructose 6-phosphate. Reaction R05339.
Step 3: D-Fructose 6-phosphate => D-Fructose 1,6-bisphosphate. ATP + D-Fructose 6-phosphate <=> ADP + D-Fructose 1,6-bisphosphate (R00756, EC 2.7.1.11). Catalysed by ATP-dependent phosphofructokinase / diphosphate-dependent phosphofructokinase: pfkA (NIES806_24820).
Step 4: D-Fructose 1,6-bisphosphate <=> D-Glyceraldehyde 3-phosphate. D-Fructose 1,6-bisphosphate <=> Glycerone phosphate + D-Glyceraldehyde 3-phosphate (R01068, EC 4.1.2.13). Catalysed by fructose-bisphosphate aldolase, class II: NIES806_05900.

Further reactions:
2-Dehydro-3-deoxy-6-phospho-D-gluconate <=> D-Glyceraldehyde 3-phosphate + Pyruvate (R05605, EC 4.1.2.14). Catalysed by 2-dehydro-3-deoxyphosphogluconate aldolase / (4S)-4-hydroxy-2-oxoglutarate aldolase: NIES806_25180.
D-Ribose 5-phosphate <=> 5-Phospho-alpha-D-ribose 1-diphosphate. ATP + D-Ribose 5-phosphate <=> AMP + 5-Phospho-alpha-D-ribose 1-diphosphate (R01049, EC 2.7.6.1). Catalysed by ribose-phosphate pyrophosphokinase: NIES806_12590, NIES806_22460.
D-Xylulose 5-phosphate => D-Glyceraldehyde 3-phosphate. D-Xylulose 5-phosphate + Orthophosphate <=> Acetyl phosphate + D-Glyceraldehyde 3-phosphate + H2O (R01621, EC 4.1.2.9). Catalysed by xylulose-5-phosphate/fructose-6-phosphate phosphoketolase: NIES806_10920.
D-Fructose 6-phosphate <=> D-Fructose 1,6-bisphosphate. Diphosphate + D-Fructose 6-phosphate <=> Orthophosphate + D-Fructose 1,6-bisphosphate (R00764, EC 2.7.1.90). Catalysed by ATP-dependent phosphofructokinase / diphosphate-dependent phosphofructokinase: pfkA.
D-Fructose 1,6-bisphosphate => D-Fructose 6-phosphate. D-Fructose 1,6-bisphosphate + H2O <=> D-Fructose 6-phosphate + Orthophosphate (R00762, EC 3.1.3.11). Catalysed by fructose-1,6-bisphosphatase I: fbp (NIES806_42890); fructose-1,6-bisphosphatase II / sedoheptulose-1,7-bisphosphatase: NIES806_21610.
alpha-D-Glucose 6-phosphate <=> beta-D-Fructose 6-phosphate (R02740, EC 5.3.1.9). Catalysed by glucose-6-phosphate isomerase: NIES806_10420.
D-Gluconic acid => 6-Phospho-D-gluconate. ATP + D-Gluconic acid <=> ADP + 6-Phospho-D-gluconate (R01737, EC 2.7.1.12). Catalysed by gluconokinase: NIES806_19770.
2-Deoxy-D-ribose 5-phosphate <=> D-Glyceraldehyde 3-phosphate. 2-Deoxy-D-ribose 5-phosphate <=> D-Glyceraldehyde 3-phosphate + Acetaldehyde (R01066, EC 4.1.2.4). Catalysed by deoxyribose-phosphate aldolase: NIES806_16880.

Modules complete in this genome:
Pentose phosphate pathway (Pentose phosphate cycle) (M00004)
PRPP biosynthesis, ribose-5P => PRPP (M00005)
Pentose phosphate pathway, oxidative phase, glucose-6P => ribulose-5P (M00006)
Pentose phosphate pathway, non-oxidative phase, fructose-6P => ribose-5P (M00007)
